Organism: Marchantia polymorpha
Source: MapMan bin assignment (PLAZA 5.0)

Genes assigned to this bin (1):
- Mapoly0066s0053

MapMan bin: External stimuli response > salinity > SOS (Salt Overly Sensitive) signalling pathway > SOS3-SOS2 signalling > calcium-dependent SOS2 activator (SOS3)
Identifier: 26.6.1.1.1
Parent bin: External stimuli response > salinity > SOS (Salt Overly Sensitive) signalling pathway > SOS3-SOS2 signalling
